Pathway: Fatty acid biosynthesis - Paenibacillus albicereus
KEGG pathway palr00061
Organism: Paenibacillus albicereus (Prokaryotes > Bacteria > Bacilli > Paenibacillus)
Genes are placed on KEGG's reference pathway by orthology. The organism may not use every step.
Class: Metabolism > Lipid metabolism

Fatty acid biosynthesis, elongation (module M00083, complete in this genome):
(1) Acetyl-[acyl-carrier protein] + Malonyl-[acyl-carrier protein] => Acetoacetyl-[acp]. Acetyl-[acyl-carrier protein] + Malonyl-[acyl-carrier protein] <=> Acetoacetyl-[acp] + CO2 + Acyl-carrier protein (R04355, EC 2.3.1.179). Catalysed by 3-oxoacyl-[acyl-carrier-protein] synthase II: HGI30_07085, HGI30_10730, fabF (HGI30_12570).
(2) Acetoacetyl-[acp] <=> (3R)-3-Hydroxybutanoyl-[acyl-carrier protein]. (3R)-3-Hydroxybutanoyl-[acyl-carrier protein] + NADP+ <=> Acetoacetyl-[acp] + NADPH + H+ (R04533, EC 1.1.1.100). Catalysed by 3-oxoacyl-[acyl-carrier protein] reductase: HGI30_02200, HGI30_05485, HGI30_12090, fabG (HGI30_12580), HGI30_17370, HGI30_18080, HGI30_19040.
(3) (3R)-3-Hydroxybutanoyl-[acyl-carrier protein] <=> But-2-enoyl-[acyl-carrier protein]. (3R)-3-Hydroxybutanoyl-[acyl-carrier protein] <=> But-2-enoyl-[acyl-carrier protein] + H2O (R04428, EC 4.2.1.59). Catalysed by 3-hydroxyacyl-[acyl-carrier-protein] dehydratase: fabZ (HGI30_21255).
(4) But-2-enoyl-[acyl-carrier protein] <=> Butyryl-[acp]. Butyryl-[acp] + NAD+ <=> But-2-enoyl-[acyl-carrier protein] + NADH + H+ (R04429, EC 1.3.1.9). Catalysed by enoyl-[acyl-carrier protein] reductase / trans-2-enoyl-CoA reductase (NAD+): HGI30_08200.
(5) Butyryl-[acp] + Malonyl-[acyl-carrier protein] => 3-Oxohexanoyl-[acp]. Butyryl-[acp] + Malonyl-[acyl-carrier protein] <=> 3-Oxohexanoyl-[acp] + CO2 + Acyl-carrier protein (R04952, EC 2.3.1.179). Catalysed by 3-oxoacyl-[acyl-carrier-protein] synthase II: HGI30_07085, HGI30_10730, fabF.
(6) 3-Oxohexanoyl-[acp] <=> (3R)-3-Hydroxyhexanoyl-[acyl-carrier protein]. (3R)-3-Hydroxyhexanoyl-[acyl-carrier protein] + NADP+ <=> 3-Oxohexanoyl-[acp] + NADPH + H+ (R04953, EC 1.1.1.100). Catalysed by 3-oxoacyl-[acyl-carrier protein] reductase: HGI30_02200, HGI30_05485, HGI30_12090, fabG, HGI30_17370, HGI30_18080, HGI30_19040.
(7) (3R)-3-Hydroxyhexanoyl-[acyl-carrier protein] <=> trans-Hex-2-enoyl-[acp]. (3R)-3-Hydroxyhexanoyl-[acyl-carrier protein] <=> trans-Hex-2-enoyl-[acp] + H2O (R04954, EC 4.2.1.59). Catalysed by 3-hydroxyacyl-[acyl-carrier-protein] dehydratase: fabZ.
(8) trans-Hex-2-enoyl-[acp] <=> Hexanoyl-[acp]. Hexanoyl-[acp] + NAD+ <=> trans-Hex-2-enoyl-[acp] + NADH + H+ (R04955, EC 1.3.1.9). Catalysed by enoyl-[acyl-carrier protein] reductase / trans-2-enoyl-CoA reductase (NAD+): HGI30_08200.
(9) Hexanoyl-[acp] + Malonyl-[acyl-carrier protein] => 3-Oxooctanoyl-[acp]. Hexanoyl-[acp] + Malonyl-[acyl-carrier protein] <=> 3-Oxooctanoyl-[acp] + CO2 + Acyl-carrier protein (R04957, EC 2.3.1.179). Catalysed by 3-oxoacyl-[acyl-carrier-protein] synthase II: HGI30_07085, HGI30_10730, fabF.
(10) 3-Oxooctanoyl-[acp] <=> (3R)-3-Hydroxyoctanoyl-[acyl-carrier protein]. (3R)-3-Hydroxyoctanoyl-[acyl-carrier protein] + NADP+ <=> 3-Oxooctanoyl-[acp] + NADPH + H+ (R04536, EC 1.1.1.100). Catalysed by 3-oxoacyl-[acyl-carrier protein] reductase: HGI30_02200, HGI30_05485, HGI30_12090, fabG, HGI30_17370, HGI30_18080, HGI30_19040.
(11) (3R)-3-Hydroxyoctanoyl-[acyl-carrier protein] <=> trans-Oct-2-enoyl-[acp]. (3R)-3-Hydroxyoctanoyl-[acyl-carrier protein] <=> trans-Oct-2-enoyl-[acp] + H2O (R04537, EC 4.2.1.59). Catalysed by 3-hydroxyacyl-[acyl-carrier-protein] dehydratase: fabZ.
(12) trans-Oct-2-enoyl-[acp] <=> Octanoyl-[acp]. Octanoyl-[acp] + NAD+ <=> trans-Oct-2-enoyl-[acp] + NADH + H+ (R04958, EC 1.3.1.9). Catalysed by enoyl-[acyl-carrier protein] reductase / trans-2-enoyl-CoA reductase (NAD+): HGI30_08200.
(13) Octanoyl-[acp] + Malonyl-[acyl-carrier protein] => 3-Oxodecanoyl-[acp]. Octanoyl-[acp] + Malonyl-[acyl-carrier protein] <=> 3-Oxodecanoyl-[acp] + CO2 + Acyl-carrier protein (R04960, EC 2.3.1.179). Catalysed by 3-oxoacyl-[acyl-carrier-protein] synthase II: HGI30_07085, HGI30_10730, fabF.
(14) 3-Oxodecanoyl-[acp] <=> (3R)-3-Hydroxydecanoyl-[acyl-carrier protein]. (3R)-3-Hydroxydecanoyl-[acyl-carrier protein] + NADP+ <=> 3-Oxodecanoyl-[acp] + NADPH (R04534, EC 1.1.1.100). Catalysed by 3-oxoacyl-[acyl-carrier protein] reductase: HGI30_02200, HGI30_05485, HGI30_12090, fabG, HGI30_17370, HGI30_18080, HGI30_19040.
(15) (3R)-3-Hydroxydecanoyl-[acyl-carrier protein] <=> trans-Dec-2-enoyl-[acp]. (3R)-3-Hydroxydecanoyl-[acyl-carrier protein] <=> trans-Dec-2-enoyl-[acp] + H2O (R04535, EC 4.2.1.59). Catalysed by 3-hydroxyacyl-[acyl-carrier-protein] dehydratase: fabZ.
(16) trans-Dec-2-enoyl-[acp] <=> Decanoyl-[acp]. Decanoyl-[acp] + NAD+ <=> trans-Dec-2-enoyl-[acp] + NADH + H+ (R04961, EC 1.3.1.9). Catalysed by enoyl-[acyl-carrier protein] reductase / trans-2-enoyl-CoA reductase (NAD+): HGI30_08200.
(17) Decanoyl-[acp] + Malonyl-[acyl-carrier protein] => 3-Oxododecanoyl-[acp]. Decanoyl-[acp] + Malonyl-[acyl-carrier protein] <=> 3-Oxododecanoyl-[acp] + CO2 + Acyl-carrier protein (R04963, EC 2.3.1.179). Catalysed by 3-oxoacyl-[acyl-carrier-protein] synthase II: HGI30_07085, HGI30_10730, fabF.
(18) 3-Oxododecanoyl-[acp] <=> (3R)-3-Hydroxydodecanoyl-[acyl-carrier protein]. (3R)-3-Hydroxydodecanoyl-[acyl-carrier protein] + NADP+ <=> 3-Oxododecanoyl-[acp] + NADPH + H+ (R04964, EC 1.1.1.100). Catalysed by 3-oxoacyl-[acyl-carrier protein] reductase: HGI30_02200, HGI30_05485, HGI30_12090, fabG, HGI30_17370, HGI30_18080, HGI30_19040.
(19) (3R)-3-Hydroxydodecanoyl-[acyl-carrier protein] <=> trans-Dodec-2-enoyl-[acp]. (3R)-3-Hydroxydodecanoyl-[acyl-carrier protein] <=> trans-Dodec-2-enoyl-[acp] + H2O (R04965, EC 4.2.1.59). Catalysed by 3-hydroxyacyl-[acyl-carrier-protein] dehydratase: fabZ.
(20) trans-Dodec-2-enoyl-[acp] <=> Dodecanoyl-[acyl-carrier protein]. Dodecanoyl-[acyl-carrier protein] + NAD+ <=> trans-Dodec-2-enoyl-[acp] + NADH + H+ (R04724, EC 1.3.1.9). Catalysed by enoyl-[acyl-carrier protein] reductase / trans-2-enoyl-CoA reductase (NAD+): HGI30_08200.
(21) Dodecanoyl-[acyl-carrier protein] + Malonyl-[acyl-carrier protein] => 3-Oxotetradecanoyl-[acp]. Dodecanoyl-[acyl-carrier protein] + Malonyl-[acyl-carrier protein] <=> 3-Oxotetradecanoyl-[acp] + CO2 + Acyl-carrier protein (R04726, EC 2.3.1.179). Catalysed by 3-oxoacyl-[acyl-carrier-protein] synthase II: HGI30_07085, HGI30_10730, fabF.
(22) 3-Oxotetradecanoyl-[acp] <=> (3R)-3-Hydroxytetradecanoyl-[acyl-carrier protein]. (3R)-3-Hydroxytetradecanoyl-[acyl-carrier protein] + NADP+ <=> 3-Oxotetradecanoyl-[acp] + NADPH + H+ (R04566, EC 1.1.1.100). Catalysed by 3-oxoacyl-[acyl-carrier protein] reductase: HGI30_02200, HGI30_05485, HGI30_12090, fabG, HGI30_17370, HGI30_18080, HGI30_19040.
(23) (3R)-3-Hydroxytetradecanoyl-[acyl-carrier protein] <=> trans-Tetradec-2-enoyl-[acp]. (3R)-3-Hydroxytetradecanoyl-[acyl-carrier protein] <=> trans-Tetradec-2-enoyl-[acp] + H2O (R04568, EC 4.2.1.59). Catalysed by 3-hydroxyacyl-[acyl-carrier-protein] dehydratase: fabZ.
(24) trans-Tetradec-2-enoyl-[acp] <=> Tetradecanoyl-[acp]. Tetradecanoyl-[acp] + NAD+ <=> trans-Tetradec-2-enoyl-[acp] + NADH + H+ (R04966, EC 1.3.1.9). Catalysed by enoyl-[acyl-carrier protein] reductase / trans-2-enoyl-CoA reductase (NAD+): HGI30_08200.
(25) Tetradecanoyl-[acp] + Malonyl-[acyl-carrier protein] => 3-Oxohexadecanoyl-[acp]. Tetradecanoyl-[acp] + Malonyl-[acyl-carrier protein] <=> 3-Oxohexadecanoyl-[acp] + CO2 + Acyl-carrier protein (R04968, EC 2.3.1.179). Catalysed by 3-oxoacyl-[acyl-carrier-protein] synthase II: HGI30_07085, HGI30_10730, fabF.
(26) 3-Oxohexadecanoyl-[acp] <=> (3R)-3-Hydroxypalmitoyl-[acyl-carrier protein]. (3R)-3-Hydroxypalmitoyl-[acyl-carrier protein] + NADP+ <=> 3-Oxohexadecanoyl-[acp] + NADPH + H+ (R04543, EC 1.1.1.100). Catalysed by 3-oxoacyl-[acyl-carrier protein] reductase: HGI30_02200, HGI30_05485, HGI30_12090, fabG, HGI30_17370, HGI30_18080, HGI30_19040.
(27) (3R)-3-Hydroxypalmitoyl-[acyl-carrier protein] <=> trans-Hexadec-2-enoyl-[acp]. (3R)-3-Hydroxypalmitoyl-[acyl-carrier protein] <=> trans-Hexadec-2-enoyl-[acp] + H2O (R04544, EC 4.2.1.59). Catalysed by 3-hydroxyacyl-[acyl-carrier-protein] dehydratase: fabZ.
(28) trans-Hexadec-2-enoyl-[acp] <=> Hexadecanoyl-[acp]. Hexadecanoyl-[acp] + NAD+ <=> trans-Hexadec-2-enoyl-[acp] + NADH + H+ (R04969, EC 1.3.1.9). Catalysed by enoyl-[acyl-carrier protein] reductase / trans-2-enoyl-CoA reductase (NAD+): HGI30_08200.

Fatty acid biosynthesis, initiation (module M00082, complete in this genome):
(1) Acetyl-CoA <=> Malonyl-CoA. ATP + Acetyl-CoA + HCO3- <=> ADP + Orthophosphate + Malonyl-CoA (R00742, EC 6.4.1.2). Catalysed by acetyl-CoA carboxylase, biotin carboxylase subunit: accC (HGI30_09635); acetyl-CoA carboxylase carboxyl transferase subunit alpha: HGI30_16445; acetyl-CoA carboxylase carboxyl transferase subunit beta: HGI30_16450; acetyl-CoA carboxylase biotin carboxyl carrier protein: accB (HGI30_09630).
(2) Malonyl-CoA => Malonyl-[acyl-carrier protein]. Malonyl-CoA + Acyl-carrier protein <=> CoA + Malonyl-[acyl-carrier protein] (R01626, EC 2.3.1.39). Catalysed by [acyl-carrier-protein] S-malonyltransferase: HGI30_07195, fabD (HGI30_12585).
(3) From the substrate of step 1: Acetyl-CoA => Acetyl-[acyl-carrier protein]. Reaction R01624. No gene is listed for this step.
(4) Acetyl-[acyl-carrier protein] + Malonyl-[acyl-carrier protein] => Acetoacetyl-[acp]. Reaction R04355 (HGI30_07085, HGI30_10730, fabF), as in step 1 of module M00083.
- Alternative to steps 3-4: Acetyl-CoA + Malonyl-[acyl-carrier protein] => Acetoacetyl-[acp]. Acetyl-CoA + Malonyl-[acyl-carrier protein] <=> Acetoacetyl-[acp] + CoA + CO2 (R10707, EC 2.3.1.180). Catalysed by 3-oxoacyl-[acyl-carrier-protein] synthase III: HGI30_07600, HGI30_12590.

Further reactions:
- Hexadecanoic acid => Palmitoyl-CoA. ATP + Hexadecanoic acid + CoA <=> AMP + Palmitoyl-CoA + Diphosphate (R01280, EC 6.2.1.3). Catalysed by long-chain-fatty-acid---CoA ligase: HGI30_03505, HGI30_11535.
- Acyl-[acyl-carrier protein] + Malonyl-[acyl-carrier protein] => 3-Oxoacyl-[acyl-carrier protein]. Acyl-[acyl-carrier protein] + Malonyl-[acyl-carrier protein] <=> 3-Oxoacyl-[acyl-carrier protein] + CO2 + Acyl-carrier protein (R02768, EC 2.3.1.179). Catalysed by 3-oxoacyl-[acyl-carrier-protein] synthase II: HGI30_07085, HGI30_10730, fabF.
- 3-Oxoacyl-[acyl-carrier protein] <=> (3R)-3-Hydroxyacyl-[acyl-carrier protein]. (3R)-3-Hydroxyacyl-[acyl-carrier protein] + NADP+ <=> 3-Oxoacyl-[acyl-carrier protein] + NADPH + H+ (R02767, EC 1.1.1.100). Catalysed by 3-oxoacyl-[acyl-carrier protein] reductase: HGI30_02200, HGI30_05485, HGI30_12090, fabG, HGI30_17370, HGI30_18080, HGI30_19040.
- (3R)-3-Hydroxyacyl-[acyl-carrier protein] <=> trans-2,3-Dehydroacyl-[acyl-carrier protein]. (3R)-3-Hydroxyacyl-[acyl-carrier protein] <=> trans-2,3-Dehydroacyl-[acyl-carrier protein] + H2O (R10208, EC 4.2.1.59). Catalysed by 3-hydroxyacyl-[acyl-carrier-protein] dehydratase: fabZ.
- trans-2,3-Dehydroacyl-[acyl-carrier protein] <=> Acyl-[acyl-carrier protein]. Acyl-[acyl-carrier protein] + NAD+ <=> trans-2,3-Dehydroacyl-[acyl-carrier protein] + NADH + H+ (R01403, EC 1.3.1.9). Catalysed by enoyl-[acyl-carrier protein] reductase / trans-2-enoyl-CoA reductase (NAD+): HGI30_08200.
- Hexadecanoyl-[acp] + Malonyl-[acyl-carrier protein] => 3-Oxostearoyl-[acp]. Hexadecanoyl-[acp] + Malonyl-[acyl-carrier protein] <=> 3-Oxostearoyl-[acp] + Acyl-carrier protein + CO2 (R07762, EC 2.3.1.179). Catalysed by 3-oxoacyl-[acyl-carrier-protein] synthase II: HGI30_07085, HGI30_10730, fabF.
- 3-Oxostearoyl-[acp] <=> (3R)-3-Hydroxyoctadecanoyl-[acyl-carrier protein]. 3-Oxostearoyl-[acp] + NADPH + H+ <=> (3R)-3-Hydroxyoctadecanoyl-[acyl-carrier protein] + NADP+ (R07763, EC 1.1.1.100). Catalysed by 3-oxoacyl-[acyl-carrier protein] reductase: HGI30_02200, HGI30_05485, HGI30_12090, fabG, HGI30_17370, HGI30_18080, HGI30_19040.
- (3R)-3-Hydroxyoctadecanoyl-[acyl-carrier protein] <=> (2E)-Octadecenoyl-[acp]. (3R)-3-Hydroxyoctadecanoyl-[acyl-carrier protein] <=> (2E)-Octadecenoyl-[acp] + H2O (R07764, EC 2.3.1.-, 4.2.1.-). Catalysed by 3-hydroxyacyl-[acyl-carrier-protein] dehydratase: fabZ.
- Long-chain fatty acid => Long-chain acyl-CoA. ATP + Long-chain fatty acid + CoA <=> AMP + Diphosphate + Long-chain acyl-CoA (R00390, EC 6.2.1.3). Catalysed by long-chain-fatty-acid---CoA ligase: HGI30_03505, HGI30_11535.

Other genes on the map:
- acpP (HGI30_12575): acyl carrier protein [K02078]

Modules complete in this genome:
- beta-Oxidation, acyl-CoA synthesis (M00086)
- Fatty acid biosynthesis, initiation (M00082)
- Fatty acid biosynthesis, elongation (M00083)
